One subsystem of EMBL GEMs Nonlabens sediminis NBRC 100970, a genome-scale metabolic model of Nonlabens sediminis NBRC 100970: 5 reactions and 5 genes.
The model file names no subsystems; reactions are grouped by the subsystem or pathway that their identifiers have in BiGG, VMH, KEGG or MetaCyc, so a group may be only a fragment of its pathway.

reaction | equation | compartment | EC | gene rule | PMID
Glutamine synthetase | ATP + L-Glutamate + Ammonium => ADP + L-Glutamine + H+ + Phosphate | cytosol | 6.3.1.2 | WP_060522981.1 | -
Glutamate Decarboxylase | L-Glutamate + H+ => 4-Aminobutanoate + CO2 | cytosol | 4.1.1.15 | WP_042277901.1 | -
Glutamate dehydrogenase  NAD | L-Glutamate + H2O + NAD+ => 2-Oxoglutarate + H+ + NADH + Ammonium | cytosol | 1.4.1.4 | WP_042280030.1 | -
Glutamate dehydrogenase (NADP) | L-Glutamate + H2O + NADP+ <=> 2-Oxoglutarate + H+ + NADPH + Ammonium | cytosol | 1.4.1.4 | WP_085775629.1 | -
Glutaminase | L-Glutamine + H2O => L-Glutamate + Ammonium | periplasm | 6.3.5.5 | WP_042276043.1 | -

Genes: WP_060522981.1, WP_042277901.1, WP_042280030.1, WP_085775629.1, WP_042276043.1

Subsystem: Glutamate metabolism